A KEGG organism pathway
Organism: Mustela lutreola (European mink) (Eukaryotes > Animals > Mammals > Carnivora)
Derived from the reference map by orthology, which does not show that the pathway is active here.

Reaction sequence 1
1. Uracil <=> 5,6-Dihydrouracil. 5,6-Dihydrouracil + NADP+ <=> Uracil + NADPH + H+ (R00978, EC 1.3.1.2). Catalysed by dihydropyrimidine dehydrogenase (NADP+): DPYD (131810470).
2. 5,6-Dihydrouracil <=> 3-Ureidopropionate. 5,6-Dihydrouracil + H2O <=> 3-Ureidopropionate (R02269, EC 3.5.2.2). Catalysed by dihydropyrimidinase: DPYS (131826511).
3. 3-Ureidopropionate => beta-Alanine. 3-Ureidopropionate + H2O <=> beta-Alanine + CO2 + Ammonia (R00905, EC 3.5.1.6). Catalysed by beta-ureidopropionase: UPB1 (131811405).
4. New starting compound: Thymine <=> (R)-5,6-Dihydrothymine. (R)-5,6-Dihydrothymine + NADP+ <=> Thymine + NADPH + H+ (R01415, EC 1.3.1.2). Catalysed by dihydropyrimidine dehydrogenase (NADP+): DPYD.
5. (R)-5,6-Dihydrothymine <=> (R)-3-Ureidoisobutyrate. (R)-5,6-Dihydrothymine + H2O <=> (R)-3-Ureidoisobutyrate (R03055, EC 3.5.2.2). Catalysed by dihydropyrimidinase: DPYS.
6. (R)-3-Ureidoisobutyrate => (R)-3-Amino-2-methylpropanoate. (R)-3-Ureidoisobutyrate + H2O <=> (R)-3-Amino-2-methylpropanoate + CO2 + Ammonia (R04666, EC 3.5.1.6). Catalysed by beta-ureidopropionase: UPB1.

Reaction sequence 2
1. UDP => dUDP. dUDP + Thioredoxin disulfide + H2O <=> Thioredoxin + UDP (R02018, EC 1.17.4.1). Catalysed by ribonucleoside-diphosphate reductase subunit M1: RRM1 (131808217); ribonucleoside-diphosphate reductase subunit M2: RRM2B (131826529), RRM2 (131807381).
2. dUDP <=> dUTP. ATP + dUDP <=> ADP + dUTP (R02331, EC 2.7.4.6). Catalysed by nucleoside-diphosphate kinase: 131818580, 131826922, NME4 (131819237), NME3 (131819968), NME7 (131814612), NME6 (131823884), 131830083, NME2 (131817110), NME1 (131817111), 131825253, 131825724; adenylate/nucleoside-diphosphate kinase: AK9 (131833518).
3. dUTP => dUMP. dUTP + H2O <=> dUMP + Diphosphate (R02100, EC 3.6.1.23). Catalysed by dUTP diphosphatase: DUT (131836248).
4. dUMP => dTMP. dUMP + 5,10-Methylenetetrahydrofolate <=> Dihydrofolate + dTMP (R02101, EC 2.1.1.45). Catalysed by thymidylate synthase: TYMS (131811170).
5. dTMP => dTDP. ATP + dTMP <=> ADP + dTDP (R02094, EC 2.7.4.9). Catalysed by dTMP kinase: DTYMK (131827241).
6. dTDP <=> dTTP. ATP + dTDP <=> ADP + dTTP (R02093, EC 2.7.4.6). Catalysed by nucleoside-diphosphate kinase: 131818580, 131826922, NME4, NME3, NME7, NME6, 131830083, NME2, NME1, 131825253, 131825724; adenylate/nucleoside-diphosphate kinase: AK9.

Reaction sequence 3
1. UMP <=> UDP. ATP + UMP <=> ADP + UDP (R00158, EC 2.7.4.14). Catalysed by UMP-CMP kinase: CMPK1 (131809537); UMP-CMP kinase 2, mitochondrial: CMPK2 (131807423).
2. UDP <=> UTP. ATP + UDP <=> ADP + UTP (R00156, EC 2.7.4.6). Catalysed by nucleoside-diphosphate kinase: 131818580, 131826922, NME4, NME3, NME7, NME6, 131830083, NME2, NME1, 131825253, 131825724; adenylate/nucleoside-diphosphate kinase: AK9.
3. UTP => CTP. ATP + UTP + Ammonia <=> ADP + Orthophosphate + CTP (R00571, EC 6.3.4.2). Catalysed by CTP synthase: CTPS2 (131821175), CTPS1 (131809431). Alternatively: ATP + UTP + L-Glutamine + H2O <=> ADP + Orthophosphate + CTP + L-Glutamate (R00573, EC 6.3.4.2). Catalysed by CTP synthase: CTPS2, CTPS1.
4. CTP <=> CDP. ATP + CDP <=> ADP + CTP (R00570, EC 2.7.4.6). Catalysed by nucleoside-diphosphate kinase: 131818580, 131826922, NME4, NME3, NME7, NME6, 131830083, NME2, NME1, 131825253, 131825724; adenylate/nucleoside-diphosphate kinase: AK9.

Reaction sequence 4
1. ADP => dADP. dADP + Thioredoxin disulfide + H2O <=> Thioredoxin + ADP (R02017, EC 1.17.4.1). Catalysed by ribonucleoside-diphosphate reductase subunit M1: RRM1; ribonucleoside-diphosphate reductase subunit M2: RRM2B, RRM2.
2. dADP => dATP. ATP + dADP <=> ADP + dATP (R01137, EC 2.7.4.6). Catalysed by nucleoside-diphosphate kinase: 131818580, 131826922, NME4, NME3, NME7, NME6, 131830083, NME2, NME1, 131825253, 131825724; adenylate/nucleoside-diphosphate kinase: AK9.
3. New starting compound: GDP => dGDP. dGDP + Thioredoxin disulfide + H2O <=> GDP + Thioredoxin (R02019, EC 1.17.4.1). Catalysed by ribonucleoside-diphosphate reductase subunit M1: RRM1; ribonucleoside-diphosphate reductase subunit M2: RRM2B, RRM2.
4. dGDP => dGTP. ATP + dGDP <=> ADP + dGTP (R01857, EC 2.7.4.6). Catalysed by nucleoside-diphosphate kinase: 131818580, 131826922, NME4, NME3, NME7, NME6, 131830083, NME2, NME1, 131825253, 131825724; adenylate/nucleoside-diphosphate kinase: AK9.
5. New starting compound: CDP => dCDP. dCDP + Thioredoxin disulfide + H2O <=> Thioredoxin + CDP (R02024, EC 1.17.4.1). Catalysed by ribonucleoside-diphosphate reductase subunit M1: RRM1; ribonucleoside-diphosphate reductase subunit M2: RRM2B, RRM2.
6. dCDP <=> dCTP. ATP + dCDP <=> ADP + dCTP (R02326, EC 2.7.4.6). Catalysed by nucleoside-diphosphate kinase: 131818580, 131826922, NME4, NME3, NME7, NME6, 131830083, NME2, NME1, 131825253, 131825724; adenylate/nucleoside-diphosphate kinase: AK9.
7. New starting compound: UDP => dUDP. Reaction R02018 (RRM1, RRM2B, RRM2), as in step 1 of reaction sequence 2.
8. dUDP <=> dUTP. Reaction R02331 (131818580, 131826922, NME4, NME3, NME7, NME6, 131830083, NME2, NME1, 131825253, 131825724, AK9), as in step 2 of reaction sequence 2.

Reaction sequence 5
1. L-Glutamine => Carbamoyl phosphate. 2 ATP + L-Glutamine + HCO3- + H2O <=> 2 ADP + Orthophosphate + L-Glutamate + Carbamoyl phosphate (R00575, EC 6.3.5.5). Catalysed by carbamoyl-phosphate synthase / aspartate carbamoyltransferase / dihydroorotase: CAD (131840626).
2. Carbamoyl phosphate => N-Carbamoyl-L-aspartate. Carbamoyl phosphate + L-Aspartate <=> Orthophosphate + N-Carbamoyl-L-aspartate (R01397, EC 2.1.3.2). Catalysed by carbamoyl-phosphate synthase / aspartate carbamoyltransferase / dihydroorotase: CAD.
3. N-Carbamoyl-L-aspartate <=> (S)-Dihydroorotate. (S)-Dihydroorotate + H2O <=> N-Carbamoyl-L-aspartate (R01993, EC 3.5.2.3). Catalysed by carbamoyl-phosphate synthase / aspartate carbamoyltransferase / dihydroorotase: CAD.
4. (S)-Dihydroorotate <=> Orotate. (S)-Dihydroorotate + Quinone <=> Orotate + Hydroquinone (R01868, EC 1.3.5.2). Catalysed by dihydroorotate dehydrogenase: DHODH (131818374).
5. Orotate + 5-Phospho-alpha-D-ribose 1-diphosphate <=> Orotidine 5'-phosphate. Orotidine 5'-phosphate + Diphosphate <=> Orotate + 5-Phospho-alpha-D-ribose 1-diphosphate (R01870, EC 2.4.2.10). Catalysed by uridine monophosphate synthetase: 131821258, UMPS (131824644).
6. Orotidine 5'-phosphate => UMP. Orotidine 5'-phosphate <=> UMP + CO2 (R00965, EC 4.1.1.23). Catalysed by uridine monophosphate synthetase: 131821258, UMPS.

Further reactions
UMP => Uridine. UMP + H2O <=> Uridine + Orthophosphate (R00963, EC 3.1.3.5). Catalysed by 5'-nucleotidase: NT5C2 (131828487), NT5C1B (131807342), NT5C (131815875), NT5M (131816481), NT5C1A (131809801); 5'-nucleotidase: NT5E (131833632).
Uridine => UMP. ATP + Uridine <=> ADP + UMP (R00964, EC 2.7.1.48). Catalysed by uridine kinase: UCK1 (131812272), UCK2 (131814496), UCKL1 (131808050).
Uridine => UMP. UTP + Uridine <=> UDP + UMP (R00967). Catalysed by uridine kinase: UCK1, UCK2, UCKL1.
Uridine => UMP. GTP + Uridine <=> GDP + UMP (R00968, EC 2.7.1.48). Catalysed by uridine kinase: UCK1, UCK2, UCKL1.
Uridine => UMP. ITP + Uridine <=> IDP + UMP (R00970). Catalysed by uridine kinase: UCK1, UCK2, UCKL1.
Uridine <=> Uracil. Uridine + Orthophosphate <=> Uracil + alpha-D-Ribose 1-phosphate (R01876, EC 2.4.2.3). Catalysed by uridine phosphorylase: UPP1 (131829166).
Uridine => UMP. dGTP + Uridine <=> dGDP + UMP (R01880). Catalysed by uridine kinase: UCK1, UCK2, UCKL1.
Uridine => UMP. dTTP + Uridine <=> dTDP + UMP (R02097). Catalysed by uridine kinase: UCK1, UCK2, UCKL1.
Uridine => UMP. dCTP + Uridine <=> dCDP + UMP (R02327). Catalysed by uridine kinase: UCK1, UCK2, UCKL1.
Uridine => UMP. dUTP + Uridine <=> dUDP + UMP (R02332). Catalysed by uridine kinase: UCK1, UCK2, UCKL1.
UDP => UMP. UDP + H2O <=> UMP + Orthophosphate (R00155, EC 3.6.1.5, 3.6.1.6). Catalysed by apyrase: ENTPD1 (131828614), ENTPD8 (131812929), ENTPD3 (131824335); ectonucleoside triphosphate diphosphohydrolase 5/6: ENTPD5 (131836884), ENTPD6 (131808293); ectonucleoside triphosphate diphosphohydrolase 4: ENTPD4 (131834014).
dUMP => dUDP. ATP + dUMP <=> ADP + dUDP (R02098, EC 2.7.4.9). Catalysed by dTMP kinase: DTYMK.
dUMP => Deoxyuridine. dUMP + H2O <=> Deoxyuridine + Orthophosphate (R02102, EC 3.1.3.5, 3.1.3.89). Catalysed by 5'-nucleotidase: NT5C2, NT5C1B, NT5C, NT5M, NT5C1A; 5'-deoxynucleotidase: HDDC2 (131833836); 5'-nucleotidase: NT5E.
Deoxyuridine => dUMP. ATP + Deoxyuridine <=> ADP + dUMP (R02099, EC 2.7.1.21). Catalysed by thymidine kinase: TK1 (131817067), TK2 (131817949).
Deoxyuridine <=> Uracil. Deoxyuridine + Orthophosphate <=> Uracil + 2-Deoxy-D-ribose 1-phosphate (R02484, EC 2.4.2.3). Catalysed by uridine phosphorylase: UPP1.
dTMP => Thymidine. dTMP + H2O <=> Thymidine + Orthophosphate (R01569, EC 3.1.3.5, 3.1.3.89). Catalysed by 5'-nucleotidase: NT5C2, NT5C1B, NT5C, NT5M, NT5C1A; 5'-deoxynucleotidase: HDDC2; 5'-nucleotidase: NT5E.
Thymidine => dTMP. ATP + Thymidine <=> ADP + dTMP (R01567, EC 2.7.1.21). Catalysed by thymidine kinase: TK1, TK2.
dTDP => dTMP. dTDP + H2O <=> dTMP + Orthophosphate (R02092, EC 3.6.1.5). Catalysed by apyrase: ENTPD1, ENTPD8, ENTPD3.
dTTP => dTDP. dTTP + H2O <=> dTDP + Orthophosphate (R02095, EC 3.6.1.5). Catalysed by apyrase: ENTPD1, ENTPD8, ENTPD3.
dTTP => dTMP. dTTP + H2O <=> dTMP + Diphosphate (R11323, EC 3.6.1.9, 3.6.1.-). Catalysed by ectonucleotide pyrophosphatase/phosphodiesterase family member 1/3: ENPP1 (131833795), ENPP3 (131833797); putative bifunctional nucleoside triphosphate pyrophosphatase / methyltransferase: ASMTL (131822208).
UTP => UDP. UTP + H2O <=> UDP + Orthophosphate (R00159, EC 3.6.1.5). Catalysed by apyrase: ENTPD1, ENTPD8, ENTPD3.
UTP => UMP. UTP + H2O <=> UMP + Diphosphate (R00662, EC 3.6.1.9, 3.6.1.-). Catalysed by ectonucleotide pyrophosphatase/phosphodiesterase family member 1/3: ENPP1, ENPP3; putative bifunctional nucleoside triphosphate pyrophosphatase / methyltransferase: ASMTL.
CTP => CMP. CTP + H2O <=> CMP + Diphosphate (R00515, EC 3.6.1.9, 3.6.1.-). Catalysed by ectonucleotide pyrophosphatase/phosphodiesterase family member 1/3: ENPP1, ENPP3; putative bifunctional nucleoside triphosphate pyrophosphatase / methyltransferase: ASMTL.
Cytidine => CMP. ATP + Cytidine <=> ADP + CMP (R00513, EC 2.7.1.48). Catalysed by uridine kinase: UCK1, UCK2, UCKL1.
CMP => Cytidine. CMP + H2O <=> Cytidine + Orthophosphate (R00511, EC 3.1.3.5, 3.1.3.91). Catalysed by 5'-nucleotidase: NT5C2, NT5C1B, NT5C, NT5M, NT5C1A; 5'-nucleotidase: NT5E; 7-methylguanosine nucleotidase: NT5C3A (131829599), NT5C3B (131816124).
Cytidine => CMP. UTP + Cytidine <=> UDP + CMP (R00516). Catalysed by uridine kinase: UCK1, UCK2, UCKL1.
CMP <=> CDP. ATP + CMP <=> ADP + CDP (R00512, EC 2.7.4.14). Catalysed by UMP-CMP kinase: CMPK1; UMP-CMP kinase 2, mitochondrial: CMPK2.
CDP => CMP. CDP + H2O <=> CMP + Orthophosphate (R00514, EC 3.6.1.5). Catalysed by apyrase: ENTPD1, ENTPD8, ENTPD3.
dCTP => dCMP. dCTP + H2O <=> dCMP + Diphosphate (R01668, EC 3.6.1.12). Catalysed by dCTP diphosphatase: DCTPP1 (131819265).
dCMP => dUMP. dCMP + H2O <=> dUMP + Ammonia (R01663, EC 3.5.4.12). Catalysed by dCMP deaminase: DCTD (131820498).
dCMP => Deoxycytidine. dCMP + H2O <=> Deoxycytidine + Orthophosphate (R01664, EC 3.1.3.5, 3.1.3.89). Catalysed by 5'-nucleotidase: NT5C2, NT5C1B, NT5C, NT5M, NT5C1A; 5'-deoxynucleotidase: HDDC2; 5'-nucleotidase: NT5E.
Deoxycytidine => dCMP. ATP + Deoxycytidine <=> ADP + dCMP (R01666, EC 2.7.1.74). Catalysed by deoxycitidine/deoxyadenosine/deoxyguanosine kinase: DCK (131823349).
dCMP <=> dCDP. ATP + dCMP <=> ADP + dCDP (R01665, EC 2.7.4.14). Catalysed by UMP-CMP kinase: CMPK1; UMP-CMP kinase 2, mitochondrial: CMPK2.
2'-Deoxy-5-hydroxymethylcytidine-5'-diphosphate => 2'-Deoxy-5-hydroxymethylcytidine-5'-triphosphate. 2'-Deoxy-5-hydroxymethylcytidine-5'-diphosphate + ATP <=> 2'-Deoxy-5-hydroxymethylcytidine-5'-triphosphate + ADP (R00139, EC 2.7.4.6). Catalysed by nucleoside-diphosphate kinase: 131818580, 131826922, NME4, NME3, NME7, NME6, 131830083, NME2, NME1, 131825253, 131825724.
Deoxycytidine => Deoxyuridine. Deoxycytidine + H2O <=> Deoxyuridine + Ammonia (R02485, EC 3.5.4.5). Catalysed by cytidine deaminase: CDA (131810416).
Cytidine => CMP. GTP + Cytidine <=> GDP + CMP (R00517, EC 2.7.1.48). Catalysed by uridine kinase: UCK1, UCK2, UCKL1.
Cytidine => CMP. dATP + Cytidine <=> dADP + CMP (R01548). Catalysed by uridine kinase: UCK1, UCK2, UCKL1.
Cytidine => Uridine. Cytidine + H2O <=> Uridine + Ammonia (R01878, EC 3.5.4.5). Catalysed by cytidine deaminase: CDA.
Cytidine => CMP. dGTP + Cytidine <=> dGDP + CMP (R02091). Catalysed by uridine kinase: UCK1, UCK2, UCKL1.
Cytidine => CMP. dCTP + Cytidine <=> dCDP + CMP (R02371). Catalysed by uridine kinase: UCK1, UCK2, UCKL1.
Cytidine => CMP. dUTP + Cytidine <=> dUDP + CMP (R02372). Catalysed by uridine kinase: UCK1, UCK2, UCKL1.
CTP => CDP. CTP + H2O <=> CDP + Orthophosphate (R00569, EC 3.6.1.5). Catalysed by apyrase: ENTPD1, ENTPD8, ENTPD3.
P1,P4-Bis(5'-uridyl) tetraphosphate => UTP. P1,P4-Bis(5'-uridyl) tetraphosphate + H2O <=> UTP + UMP (R00969, EC 3.6.1.17). Catalysed by bis(5'-nucleosidyl)-tetraphosphatase: NUDT2 (131812428).

Compounds on the reference map, across all species
UDP; DNA; RNA; CMP; CTP; L-Glutamine; UTP; Urea; beta-Alanine; UMP; Uracil; CDP; 5-Phospho-alpha-D-ribose 1-diphosphate; Carbamoyl phosphate; Thymine; Thymidine; 3-Oxopropanoate; dCMP; Orotate; Uridine; (S)-Dihydroorotate; dTDP; dTMP; dUMP; Cytosine; Malonate; 5,6-Dihydrouracil; N-Carbamoyl-L-aspartate; dCTP; dTTP; dUTP; Cytidine; Deoxyuridine; 2-Deoxy-D-ribose 1-phosphate; dCDP; Barbiturate; Deoxycytidine; 3',5'-Cyclic CMP; 3-Hydroxypropanoate; Orotidine 5'-phosphate; Pseudouridine 5'-phosphate; (R)-3-Amino-2-methylpropanoate; dUDP; 3'-UMP; Carbamate; Pseudouridine; Methylmalonate; 2',3'-Cyclic CMP; 2',3'-Cyclic UMP; 5-Methylcytosine; 3-Ureidopropionate; 5-Hydroxymethyldeoxycytidylate; 5-Methylbarbiturate; 3'-CMP; P1,P4-Bis(5'-uridyl) tetraphosphate; 2'-Deoxy-5-hydroxymethylcytidine-5'-diphosphate; 2'-Deoxy-5-hydroxymethylcytidine-5'-triphosphate; 3-Oxo-3-ureidopropanoate; (Z)-3-Ureidoacrylate peracid; (Z)-3-Peroxyaminoacrylate; Aminoacrylate; Ureidoacrylate; 3-Oxo-3-ureidoisobutyrate; (R)-5,6-Dihydrothymine; (R)-3-Ureidoisobutyrate; 3',5'-Cyclic UMP

This pathway is Pyrimidine metabolism - Mustela lutreola (European mink).
KEGG pathway mlk00240
Class: Metabolism > Nucleotide metabolism

Modules complete in this genome
Pyrimidine degradation, uracil => beta-alanine, thymine => 3-aminoisobutanoate (M00046)
Pyrimidine ribonucleotide biosynthesis, UMP => UDP/UTP,CDP/CTP (M00052)
Deoxyribonucleotide biosynthesis, ADP/GDP/CDP/UDP => dATP/dGTP/dCTP/dUTP (M00053)
Pyrimidine deoxyribonucleotide biosynthesis, UDP => dTTP (M00938)

Related pathways
Pentose phosphate pathway; Arginine biosynthesis; Alanine, aspartate and glutamate metabolism; Valine, leucine and isoleucine degradation; beta-Alanine metabolism
